Organism: Asparagus officinalis
Source: MapMan bin assignment (PLAZA 5.0)

Genes assigned to this bin (2):
- evm.TU.AsparagusV1_01.19.V1.1
- evm.TU.AsparagusV1_05.3407.V1.1

MapMan bin: Protein translocation > chloroplast > thylakoid membrane SRP insertion system > stromal sorting factor (STIC2)
Identifier: 23.1.7.2
Parent bin: Protein translocation > chloroplast > thylakoid membrane SRP insertion system
